MapMan bin: Cytoskeleton organisation > nuclear dynamics > nuclear shape determination > lamin-like protein (CRWN)
Species: Chenopodium quinoa
Database: MapMan bin assignment (PLAZA 5.0)
Identifier: 20.4.3.1
Parent bin: Cytoskeleton organisation > nuclear dynamics > nuclear shape determination

Genes assigned to this bin (6):
LOC110686171, LOC110722501, LOC110728164, AUR62014548, LOC110685968, AUR62002935
